L-phenylalanine biosynthesis in Shimwellia blattae DSM 4481 = NBRC 105725

Class: Amino-acid biosynthesis. Proteins placed by automatic annotation (unreviewed entries).

Sub-pathway: phenylpyruvate from prephenate
Step 1 of 1: prephenate dehydratase (EC 4.2.1.51); chorismate mutase (EC 5.4.99.5). Genes: pheA (EBL_c09650, I2B6C6)
  prephenate + H(+) = 3-phenylpyruvate + CO2 + H2O [RHEA:21648]
  chorismate = prephenate [RHEA:13897]
